# RNA processing > organelle machinery > ribonuclease activities > endoribonuclease (RNase E)

Organism: Lupinus albus
Source: MapMan bin assignment (PLAZA 5.0)

Genes assigned to this bin (1):
- Lalb_Chr04g0252451

Identifier: 16.11.1.3
Parent bin: RNA processing > organelle machinery > ribonuclease activities
